Glycolysis / Gluconeogenesis in unclassified Alistipes (metagenomic species pangenome msp_0523)
Subsystem of Gut microbiome atlas model msp_0523, a genome-scale metabolic model of unclassified Alistipes (metagenomic species pangenome msp_0523). It holds 15 reactions.
The model file names no subsystems; reactions are grouped by the subsystem or pathway that their identifiers have in BiGG, VMH, KEGG or MetaCyc, so a group may be only a fragment of its pathway.

1. ATP:oxaloacetate carboxy-lyase (transphosphorylating) (rxn00247), EC 4.1.1.49
   ATP + Oxaloacetate + H+ -> ADP + CO2 + Phosphoenolpyruvate  (cytosol)

2. ATP:pyruvate O2-phosphotransferase (rxn00148), EC 2.7.1.40
   ADP + Phosphoenolpyruvate -> ATP + Pyruvate  (cytosol)

3. pyruvate:thiamin diphosphate acetaldehydetransferase (rxn00011), EC 1.2.4.1, 2.2.1.6, 4.1.1.1
   Pyruvate + TPP + H+ -> CO2 + 2-Hydroxyethyl-ThPP  (cytosol)

4. pyruvate:ferredoxin 2-oxidoreductase (CoA-acetylating) (rxn13974), EC 1.2.7.1
   CoA + Pyruvate + 2 Oxidizedferredoxin -> CO2 + Acetyl-CoA + 2 H+ + 2 Reducedferredoxin  (cytosol)

5. 2-Phospho-D-glycerate hydro-lyase (rxn00459), EC 4.2.1.11
   2-Phospho-D-glycerate <-> H2O + Phosphoenolpyruvate  (cytosol)

6. Acetaldehyde:NAD+ oxidoreductase (rxn00506), EC 1.2.1.3, 1.2.1.5
   H2O + NAD + Acetaldehyde -> NADH + Acetate + 2 H+  (cytosol)

7. alpha-D-Glucose 1-phosphate 1,6-phosphomutase (rxn00704), EC 5.4.2.2, 5.4.2.5
   Glucose-1-phosphate <-> D-glucose-6-phosphate  (cytosol)

8. alpha-D-Glucose 6-phosphate ketol-isomerase (rxn01977), EC 5.1.3.15, 5.3.1.9
   D-glucose-6-phosphate <-> beta-D-Glucose 6-phosphate  (cytosol)

9. beta-D-Glucose 6-phosphate ketol-isomerase (rxn02380), EC 5.3.1.9
   beta-D-Glucose 6-phosphate <-> D-fructose-6-phosphate  (cytosol)

10. D-Glyceraldehyde-3-phosphate ketol-isomerase (rxn00747), EC 5.3.1.1
   Glyceraldehyde3-phosphate <-> Glycerone-phosphate  (cytosol)

11. D-Glyceraldehyde-3-phosphate:NAD+ oxidoreductase(phosphorylating) (rxn00781), EC 1.2.1.12, 1.2.1.13, 1.2.1.59
   NAD + Phosphate + Glyceraldehyde3-phosphate <-> NADH + 1,3-Bisphospho-D-glycerate  (cytosol)

12. ATP:3-phospho-D-glycerate 1-phosphotransferase (rxn01100), EC 2.7.2.3
   ADP + 1,3-Bisphospho-D-glycerate -> ATP + H+ + 3-Phosphoglycerate  (cytosol)

13. 2-Phospho-D-glycerate 2,3-phosphomutase (rxn01106), EC 5.4.2.1, 5.4.2.4
   2-Phospho-D-glycerate <-> 3-Phosphoglycerate  (cytosol)

14. alpha-D-Glucose 1-epimerase (rxn01171), EC 5.1.3.3
   D-Glucose <-> beta-D-Glucose  (cytosol)

15. ATP:D-glucose 6-phosphotransferase (rxn01169), EC 2.7.1.1, 2.7.1.2
   ATP + beta-D-Glucose -> ADP + beta-D-Glucose 6-phosphate  (cytosol)